Polypeptide chain elongation in Naganishia liquefaciens

Class: Protein biosynthesis. Proteins placed by automatic annotation (unreviewed entries).

Member. Genes: NliqN6_0900 (A0A8H3TPD9)
  ATP + H2O = ADP + phosphate + H(+) [RHEA:13065]
Other members. Genes: MEF1 (NliqN6_3458, A0A8H3YGW0)
